Organism: Paraplanobispora siamensis. Proteins placed by automatic annotation (unreviewed entries).

Sub-pathway: S-adenosyl-L-methionine from L-methionine
Step 1 of 1: methionine adenosyltransferase (EC 2.5.1.6). Genes: metK (Psi01_77930, A0A8J3SMG8)
  L-methionine + ATP + H2O = S-adenosyl-L-methionine + phosphate + diphosphate [RHEA:21080]

Pathway: S-adenosyl-L-methionine biosynthesis (amino-acid biosynthesis) in Paraplanobispora siamensis.
